Lipid IV(A) biosynthesis in Pseudomonas tritici

Class: Glycolipid biosynthesis. Proteins placed by automatic annotation (unreviewed entries).

Sub-pathway: lipid IV(A) from (3R)-3-hydroxytetradecanoyl-[acyl-carrier-protein] and UDP-N-acetyl-alpha-D-glucosamine
Step 1 of 6: acyl-[acyl-carrier-protein]--UDP-N-acetylglucosamine O-acyltransferase (EC 2.3.1.129). Genes: lpxA (HU722_0007470, A0A8H9Z1G2)
  a (3R)-hydroxyacyl-[ACP] + UDP-N-acetyl-alpha-D-glucosamine = a UDP-3-O-[(3R)-3-hydroxyacyl]-N-acetyl-alpha-D-glucosamine + holo-[ACP] [RHEA:67812]
Step 2 of 6: UDP-3-O-acyl-N-acetylglucosamine deacetylase (EC 3.5.1.108). Genes: lpxC (HU722_0005975, A0A8H9YV07)
  a UDP-3-O-[(3R)-3-hydroxyacyl]-N-acetyl-alpha-D-glucosamine + H2O = a UDP-3-O-[(3R)-3-hydroxyacyl]-alpha-D-glucosamine + acetate [RHEA:67816]
Step 4 of 6: UDP-2,3-diacylglucosamine diphosphatase (EC 3.6.1.54). Genes: lpxH (HU722_0018240, A0A8H9YRX9)
  UDP-2-N,3-O-bis[(3R)-3-hydroxytetradecanoyl]-alpha-D-glucosamine + H2O = 2-N,3-O-bis[(3R)-3-hydroxytetradecanoyl]-alpha-D-glucosaminyl 1-phosphate + UMP + 2 H(+) [RHEA:25213]
Step 6 of 6: tetraacyldisaccharide 4'-kinase (EC 2.7.1.130). Genes: lpxK (HU722_0017710, A0A8H9YRK9)
  a lipid A disaccharide + ATP = a lipid IVA + ADP + H(+) [RHEA:67840]
